A KEGG organism pathway
Organism: Parabacteroides goldsteinii (Prokaryotes > Bacteria > Bacteroidota > Parabacteroides)
Projected from a reference pathway through KEGG orthologs, so not all of it need apply to this organism.

## Reaction sequence 1
1. Pyruvate => (R)-2-Methylmalate. Acetyl-CoA + Pyruvate + H2O <=> (R)-2-Methylmalate + CoA (R07399, EC 2.3.3.21). Catalysed by (R)-citramalate synthase: K6V26_16350.
2. (R)-2-Methylmalate <=> 2-Methylmaleate. (R)-2-Methylmalate <=> 2-Methylmaleate + H2O (R03896, EC 4.2.1.35). Catalysed by 3-isopropylmalate/(R)-2-methylmalate dehydratase large subunit: leuC (K6V26_16360); 3-isopropylmalate/(R)-2-methylmalate dehydratase small subunit: leuD (K6V26_16355).
3. 2-Methylmaleate <=> D-erythro-3-Methylmalate. 2-Methylmaleate + H2O <=> D-erythro-3-Methylmalate (R03898, EC 4.2.1.35). Catalysed by 3-isopropylmalate/(R)-2-methylmalate dehydratase large subunit: leuC; 3-isopropylmalate/(R)-2-methylmalate dehydratase small subunit: leuD.
4. D-erythro-3-Methylmalate <=> 2-Oxobutanoate. 2-Oxobutanoate + CO2 + NADH + H+ <=> D-erythro-3-Methylmalate + NAD+ (R00994, EC 1.1.1.85). Catalysed by 3-isopropylmalate dehydrogenase: leuB (K6V26_16340).

## Further reactions
* Pyruvate => (S)-2-Acetolactate. (S)-2-Acetolactate + CO2 <=> 2 Pyruvate (R00226, EC 2.2.1.6). Catalysed by acetolactate synthase I/II/III large subunit: ilvB (K6V26_16410); acetolactate synthase I/III small subunit: ilvN (K6V26_16405).
* Itaconate <=> Itaconyl-CoA. ATP + Itaconate + CoA <=> ADP + Orthophosphate + Itaconyl-CoA (R02404, EC 6.2.1.5). Catalysed by succinyl-CoA synthetase alpha subunit: sucD (K6V26_10010); succinyl-CoA synthetase beta subunit: sucC (K6V26_10015).

The pathway described above: C5-Branched dibasic acid metabolism - Parabacteroides goldsteinii
KEGG pathway pgol00660
Class: Metabolism > Carbohydrate metabolism

## Modules complete in this genome
* Isoleucine biosynthesis, pyruvate => 2-oxobutanoate (M00535)
